L-leucine biosynthesis in Brucella grignonensis

Class: Amino-acid biosynthesis. Proteins placed by automatic annotation (unreviewed entries).

Sub-pathway: L-leucine from 3-methyl-2-oxobutanoate
Step 1 of 4: 2-isopropylmalate synthase (EC 2.3.3.13). Genes: leuA (CEV33_0611, A0A256FG71)
  3-methyl-2-oxobutanoate + acetyl-CoA + H2O = (2S)-2-isopropylmalate + CoA + H(+) [RHEA:21524]
Step 2 of 4: 3-isopropylmalate dehydratase (EC 4.2.1.33). Genes: leuC (CEV33_1463, A0A256FAZ0), leuD (CEV33_4370, A0A256FPL4)
  (2R,3S)-3-isopropylmalate = (2S)-2-isopropylmalate [RHEA:32287]
Step 3 of 4: 3-isopropylmalate dehydrogenase (EC 1.1.1.85). Genes: leuB (CEV33_4385, A0A256FNR7)
  (2R,3S)-3-isopropylmalate + NAD(+) = 4-methyl-2-oxopentanoate + CO2 + NADH [RHEA:32271]
Step 4 of 4: branched-chain-amino-acid transaminase (EC 2.6.1.42). Genes: ilvE (CEV33_0564, A0A256FGG7)
  L-isoleucine + 2-oxoglutarate = (S)-3-methyl-2-oxopentanoate + L-glutamate [RHEA:24801]
  L-valine + 2-oxoglutarate = 3-methyl-2-oxobutanoate + L-glutamate [RHEA:24813]
  L-leucine + 2-oxoglutarate = 4-methyl-2-oxopentanoate + L-glutamate [RHEA:18321]
